A KEGG organism pathway
Organism: Saccharomyces eubayanus (Eukaryotes > Fungi > Ascomycetes > Saccharomycetes)
Projected from a reference pathway through KEGG orthologs, so not all of it need apply to this organism.

Reactions:
D-erythro-3-Methylmalate <=> 2-Oxobutanoate. 2-Oxobutanoate + CO2 + NADH + H+ <=> D-erythro-3-Methylmalate + NAD+ (R00994, EC 1.1.1.85). Catalysed by 3-isopropylmalate dehydrogenase: DI49_0736.
Pyruvate => (S)-2-Acetolactate. (S)-2-Acetolactate + CO2 <=> 2 Pyruvate (R00226, EC 2.2.1.6). Catalysed by acetolactate synthase I/II/III large subunit: DI49_4197; acetolactate synthase I/III small subunit: DI49_0743.

The pathway described above: C5-Branched dibasic acid metabolism - Saccharomyces eubayanus
KEGG pathway seub00660
Class: Metabolism > Carbohydrate metabolism
